A KEGG organism pathway
Organism: Ursus maritimus (polar bear) (Eukaryotes > Animals > Mammals > Carnivora)
Genes are placed on KEGG's reference pathway by orthology. The organism may not use every step.

## Interactions and regulation (reference wiring, genes placed by orthology)
* Corticosterone indirectly induces expression of PNPLA2.
* PNPLA2 binds ABHD5.
* TSHB/CGA activates TSHR.
* TSHR activates 103670935 [GNAS]/103670936 [GNAS].
* 103670935 [GNAS]/103670936 [GNAS] activates ADCY1 group (ADCY1, ADCY2, ADCY3, ADCY4, ADCY5, ADCY6, ADCY7, ADCY8, ADCY9).
* ADCY1 group activates 3',5'-Cyclic AMP.
* 3',5'-Cyclic AMP activates PRKACB/PRKACA.
* PRKACB/PRKACA activates PLIN1 and LIPE by phosphorylation.
* L-Adrenaline activates ADRB1/ADRB2/ADRB3.
* ADRB1/ADRB2/ADRB3 activates 103670935 [GNAS]/103670936 [GNAS].
* L-Noradrenaline activates ADRB1/ADRB2/ADRB3.
* CIDEC binds PLIN1.
* 103661376 [FABP4] binds Fatty acid.
* NPPA activates NPR1.
* NPR1 activates 3',5'-Cyclic GMP.
* 3',5'-Cyclic GMP activates PRKG1/PRKG2.
* PRKG1/PRKG2 activates PLIN1 and LIPE by phosphorylation.
* INS activates INSR.
* INSR activates IRS1 group (IRS1, IRS2, IRS4, 103670034 [IRS3]).
* INSR indirectly activates PLAAT3/103679410 [PLA2G16].
* INSR indirectly represses expression of PNPLA2.
* PLAAT3/103679410 [PLA2G16] activates Arachidonate.
* IRS1 group activates PIK3CB group (PIK3CB, PIK3CD, PIK3CA, PIK3R2, PIK3R1, PIK3R3).
* PIK3CB group indirectly activates AKT3/AKT2/AKT1.
* AKT3/AKT2/AKT1 activates PDE3B.
* Adenosine activates ADORA1.
* ADORA1 activates GNAI1/GNAI2/GNAI3.
* GNAI1/GNAI2/GNAI3 inhibits ADCY1 group.
* Prostaglandin E2 activates PTGER3.
* PTGER3 activates GNAI1/GNAI2/GNAI3.
* NPY activates NPY1R.
* NPY1R activates GNAI1/GNAI2/GNAI3.

## Genes
* TSHB (103669418): thyrotropin subunit beta [K05251]
* CGA (103659748): glycoprotein hormones alpha chain [K08522]
* TSHR (103670618): thyrotropin receptor [K04249]
* ADRB1 (121101313): beta-1 adrenergic receptor [K04141]
* ADRB2 (103664828): beta-2 adrenergic receptor [K04142]
* ADRB3 (121105642): beta-3 adrenergic receptor [K04143]
* 103670935: guanine nucleotide-binding protein G(s) subunit alpha [K04632]
* 103670936: guanine nucleotide-binding protein G(s) subunit alpha [K04632]
* ADCY1 (103674675): adenylate cyclase type 1 [K08041; EC 4.6.1.1]
* ADCY2 (103679250): adenylate cyclase type 2 [K08042; EC 4.6.1.1]
* ADCY3 (103671685): adenylate cyclase type 3 [K08043; EC 4.6.1.1]
* ADCY4 (103679331): adenylate cyclase type 4 isoform X2 [K08044; EC 4.6.1.1]
* ADCY5 (103678826): adenylate cyclase type 5 [K08045; EC 4.6.1.1]
* ADCY6 (103675618): adenylate cyclase type 6 [K08046; EC 4.6.1.1]
* ADCY7 (103673916): adenylate cyclase type 7 isoform X1 [K08047; EC 4.6.1.1]
* ADCY8 (103661704): adenylate cyclase type 8 [K08048; EC 4.6.1.1]
* ADCY9 (103668547): adenylate cyclase type 9 [K08049; EC 4.6.1.1]
* PRKACB (103662972): cAMP-dependent protein kinase catalytic subunit beta isoform X1 [K04345; EC 2.7.11.11]
* PRKACA (103682183): cAMP-dependent protein kinase catalytic subunit alpha [K04345; EC 2.7.11.11]
* NPPA (103666859): natriuretic peptides A [K12334]
* NPR1 (103668723): atrial natriuretic peptide receptor 1 isoform X1 [K12323; EC 4.6.1.2]
* PRKG1 (103661993): cGMP-dependent protein kinase 1 isoform X1 [K07376; EC 2.7.11.12]
* PRKG2 (103665352): cGMP-dependent protein kinase 2 isoform X1 [K19477; EC 2.7.11.12]
* PLIN1 (103660180): perilipin-1 [K08768]
* CIDEC (103669568): cell death activator CIDE-3 isoform X1 [K25878]
* LIPE (103680155): hormone-sensitive lipase [K07188; EC 3.1.1.79]
* PNPLA2 (103671100): patatin-like phospholipase domain-containing protein 2 [K16816; EC 3.1.1.3]
* ABHD5 (103681115): 1-acylglycerol-3-phosphate O-acyltransferase ABHD5 isoform X1 [K13699; EC 2.3.1.51]
* MGLL (103669484): monoglyceride lipase isoform X1 [K01054; EC 3.1.1.23]
* 103661376: fatty acid-binding protein, adipocyte [K08753]
* AQP7 (103667035): aquaporin-7 isoform X1 [K08771]
* INS (121099769): insulin [K04526]
* INSR (103676308): insulin receptor [K04527; EC 2.7.10.1]
* IRS1 (103662712): insulin receptor substrate 1 [K16172]
* IRS2 (121101279): insulin receptor substrate 2 [K07187]
* 103670034: insulin receptor substrate 3 [K17445]
* IRS4 (103679770): insulin receptor substrate 4 [K17446]
* PIK3CB (103678592): phosphatidylinositol 4,5-bisphosphate 3-kinase catalytic subunit beta isoform isoform X1 [K00922; EC 2.7.1.153]
* PIK3CD (103666874): phosphatidylinositol 4,5-bisphosphate 3-kinase catalytic subunit delta isoform [K00922; EC 2.7.1.153]
* PIK3CA (103676125): phosphatidylinositol 4,5-bisphosphate 3-kinase catalytic subunit alpha isoform [K00922; EC 2.7.1.153]
* PIK3R2 (103675162): phosphatidylinositol 3-kinase regulatory subunit beta [K02649]
* PIK3R1 (103663617): phosphatidylinositol 3-kinase regulatory subunit alpha isoform X3 [K02649]
* PIK3R3 (103670766): phosphatidylinositol 3-kinase regulatory subunit gamma [K02649]
* AKT3 (103666688): RAC-gamma serine/threonine-protein kinase isoform X1 [K04456; EC 2.7.11.1]
* AKT2 (103661038): RAC-beta serine/threonine-protein kinase isoform X1 [K04456; EC 2.7.11.1]
* AKT1 (103676878): RAC-alpha serine/threonine-protein kinase [K04456; EC 2.7.11.1]
* PDE3B (103682384): cGMP-inhibited 3',5'-cyclic phosphodiesterase B [K13296; EC 3.1.4.17]
* PLAAT3 (103679412): phospholipase A and acyltransferase 3 [K16817; EC 3.1.1.32, 3.1.1.4]
* 103679410: phospholipase A and acyltransferase 3-like [K16817; EC 3.1.1.32, 3.1.1.4]
* PTGS1 (103670355): prostaglandin G/H synthase 1 isoform X1 [K00509; EC 1.14.99.1]
* PTGS2 (103668648): prostaglandin G/H synthase 2 [K11987; EC 1.14.99.1]
* ADORA1 (103657790): adenosine receptor A1 [K04265]
* PTGER3 (103663132): prostaglandin E2 receptor EP3 subtype isoform X1 [K04260]
* NPY (103658894): pro-neuropeptide Y [K05232]
* NPY1R (103658112): neuropeptide Y receptor type 1 [K04204]
* GNAI1 (103658775): guanine nucleotide-binding protein G(i) subunit alpha-1 [K04630]
* GNAI2 (103674803): guanine nucleotide-binding protein G(i) subunit alpha-2 [K04630]
* GNAI3 (103675000): guanine nucleotide-binding protein G(i) subunit alpha-3 [K04630]

## Compounds on the reference map, across all species
AMP; Glycerol; Fatty acid; Diacylglycerol; Adenosine; Arachidonate; Triacylglycerol; L-Noradrenaline; 3',5'-Cyclic AMP; Prostaglandin E2; L-Adrenaline; 3',5'-Cyclic GMP; 1-Acylglycerol; Corticosterone

Name of this pathway: Regulation of lipolysis in adipocytes - Ursus maritimus (polar bear)
KEGG pathway umr04923
Class: Organismal Systems > Endocrine system

Lipolysis in adipocytes, the hydrolysis of triacylglycerol (TAG) to release fatty acids (FAs) and glycerol for use by other organs as energy substrates, is a unique function of white adipose tissue. Lipolysis is under tight hormonal control. During fasting, catecholamines, by binding to Gs-coupled-adrenergic receptors (-AR), activate adenylate cyclase (AC) to increase cAMP and activate protein kinase A (PKA). PKA phosphorylates target protein such as hormone-sensitive lipase (HSL) and perilipin 1 (PLIN). PLIN phosphorylation is a key event in the sequential activation of TAG hydrolysis involving adipose triglyceride lipase (ATGL), HSL, and monoglyceride lipase (MGL). During the fed state, insulin, through activation of phosphodiesterase-3B (PDE-3B), inhibits catecholamine-induced lipolysis via the degradation of cAMP.

## Related pathways
* Glycerolipid metabolism; Arachidonic acid metabolism; cGMP-PKG signaling pathway; cAMP signaling pathway; Insulin signaling pathway
